One subsystem of EMBL GEMs Lentibacillus persicus DSM 22530, a genome-scale metabolic model of Lentibacillus persicus DSM 22530: 3 reactions and 2 genes.
The model file names no subsystems; reactions are grouped by the subsystem or pathway that their identifiers have in BiGG, VMH, KEGG or MetaCyc, so a group may be only a fragment of its pathway.

1. Uroporphyrinogen methyltransferase, EC 2.1.1.107
   2 S-Adenosyl-L-methionine + Uroporphyrinogen III => 2 S-Adenosyl-L-homocysteine + 2 H+ + Dihydrosirohydrochlorin  (cytosol)
   Genes: WP_090084488.1

2. Sirohydrochlorin dehydrogenase  NAD, EC 1.3.1.76
   NAD+ + Dihydrosirohydrochlorin => H+ + NADH + Sirohydrochlorin  (cytosol)

3. Sirohydrochlorin ferrochetalase, EC 4.99.1.4
   Fe2+ + Sirohydrochlorin => 2 H+ + Siroheme  (cytosol)
   Genes: WP_090084491.1

Genes: WP_090084491.1, WP_090084488.1

Subsystem: Coenzymes and prosthetic groups